MapMan bin: RNA processing > RNA homeostasis > Exosome complex > associated co-factor activities > regulatory cofactor (RST1)
Species: Arabidopsis thaliana
Database: MapMan bin assignment (MapMan store resource 532)
Identifier: 16.4.2.2.7
Parent bin: RNA processing > RNA homeostasis > Exosome complex > associated co-factor activities

Genes assigned to this bin (1):
- RST1 (ARM repeat superfamily protein)
